Nucleotide Metabolism in Rothia nasimurium PT 32
Subsystem of EMBL GEMs Rothia nasimurium PT 32, a genome-scale metabolic model of Rothia nasimurium PT 32. It holds 3 reactions and 3 genes.
The model file names no subsystems; reactions are grouped by the subsystem or pathway that their identifiers have in BiGG, VMH, KEGG or MetaCyc, so a group may be only a fragment of its pathway.

reaction | equation | compartment | EC | gene rule | PMID
ADK2: Adenylate kinase (Inorganic triphosphate) | AMP + Inorganic triphosphate ⇌ ADP + Diphosphate | cytosol | 2.7.4.3 | WP_083090734.1 | -
CTPS1: CTP synthase  NH3 | ATP + Ammonium + UTP → ADP + CTP + 2 H+ + Phosphate | cytosol | 6.3.4.2 | WP_083091838.1 | -
MCSNAH: 5-Methylcytosine aminohydrolase | H+ + H2O + 5-Methylcytosine ⇌ Ammonium + Thymine | cytosol | 3.5.4.1 | WP_083092255.1 | -

Genes: WP_083090734.1, WP_083091838.1, WP_083092255.1